A KEGG organism pathway
Organism: Thiosulfatimonas sediminis (Prokaryotes > Bacteria > other Gammaproteobacteria > Thiosulfatimonas)
Genes are placed on KEGG's reference pathway by orthology. The organism may not use every step.

Reactions
* Oxaloacetate + Propanoyl-CoA <=> 2-Methylcitrate. 2-Methylcitrate + CoA <=> Propanoyl-CoA + Oxaloacetate + H2O (R00931, EC 2.3.3.5). Catalysed by 2-methylcitrate synthase: THMIRHAS_21800.
* (Z)-But-2-ene-1,2,3-tricarboxylate <=> (2S,3R)-3-Hydroxybutane-1,2,3-tricarboxylate. (2S,3R)-3-Hydroxybutane-1,2,3-tricarboxylate <=> (Z)-But-2-ene-1,2,3-tricarboxylate + H2O (R04425, EC 4.2.1.99). Catalysed by aconitate hydratase 2 / 2-methylisocitrate dehydratase: acnB (THMIRHAS_13860).
* Propanoyl-CoA <=> Propionyladenylate. Propionyladenylate + CoA <=> AMP + Propanoyl-CoA (R00926, EC 6.2.1.1). Catalysed by acetyl-CoA synthetase: acsA (THMIRHAS_14080).
* Propionyladenylate <=> Propanoate. ATP + Propanoate <=> Diphosphate + Propionyladenylate (R01354, EC 6.2.1.1). Catalysed by acetyl-CoA synthetase: acsA.
* Enzyme N6-(dihydrolipoyl)lysine => Enzyme N6-(lipoyl)lysine. Enzyme N6-(dihydrolipoyl)lysine + NAD+ <=> Enzyme N6-(lipoyl)lysine + NADH + H+ (R07618, EC 1.8.1.4). Catalysed by dihydrolipoyl dehydrogenase: THMIRHAS_08600, lpdA (THMIRHAS_11470).
* Acetyl-CoA => Malonyl-CoA. ATP + Acetyl-CoA + HCO3- <=> ADP + Orthophosphate + Malonyl-CoA (R00742, EC 6.4.1.2). Catalysed by acetyl-CoA carboxylase, biotin carboxylase subunit: accC (THMIRHAS_20430); acetyl-CoA carboxylase carboxyl transferase subunit alpha: accA (THMIRHAS_12900); acetyl-CoA carboxylase carboxyl transferase subunit beta: accD (THMIRHAS_17510); acetyl-CoA carboxylase biotin carboxyl carrier protein: accB (THMIRHAS_20420).
* Succinate <=> Succinyl-CoA. ATP + Succinate + CoA <=> ADP + Orthophosphate + Succinyl-CoA (R00405, EC 6.2.1.5). Catalysed by succinyl-CoA synthetase alpha subunit: sucD (THMIRHAS_11330); succinyl-CoA synthetase beta subunit: sucC (THMIRHAS_11320).

Compounds on the reference map, across all species
Acetyl-CoA; Succinate; Thiamin diphosphate; Malonyl-CoA; Succinyl-CoA; beta-Alanine; Propanoyl-CoA; 2-Oxobutanoate; Glycerone phosphate; Propanoate; (S)-Lactate; 3-Oxopropanoate; (S)-Lactaldehyde; Propanal; Acrylic acid; Methylglyoxal; Propane-1,2-diol; (S)-Methylmalonyl-CoA; Propynoate; Lactoyl-CoA; Propenoyl-CoA; 3-Hydroxypropanoate; (R)-Methylmalonyl-CoA; Methylmalonate; 2-Methylcitrate; beta-Alanyl-CoA; Propanoyl phosphate; (Z)-But-2-ene-1,2,3-tricarboxylate; (2S,3R)-3-Hydroxybutane-1,2,3-tricarboxylate; Hydroxyacetone; 3-Hydroxypropionyl-CoA; Propane-1-ol; Propionyladenylate; 2-Hydroxybutanoic acid; 3-Oxopropionyl-CoA; (S)-Methylmalonate semialdehyde; Enzyme N6-(lipoyl)lysine; Enzyme N6-(dihydrolipoyl)lysine; 2-(alpha-Hydroxypropyl)thiamine diphosphate; Enzyme N6-(S-propyldihydrolipoyl)lysine; 2-Methyl-trans-aconitate

This pathway is Propanoate metabolism - Thiosulfatimonas sediminis.
KEGG pathway tse00640
Class: Metabolism > Carbohydrate metabolism

Related pathways
* Glycolysis / Gluconeogenesis; Citrate cycle (TCA cycle); Glycine, serine and threonine metabolism; Cysteine and methionine metabolism; Valine, leucine and isoleucine degradation; beta-Alanine metabolism; Pyruvate metabolism; C5-Branched dibasic acid metabolism; Pantothenate and CoA biosynthesis
